Organism: Dethiosulfovibrio peptidovorans DSM 11002. Proteins placed by automatic annotation (unreviewed entries).

Sub-pathway: (S)-dihydroorotate from bicarbonate
Step 1 of 3: carbamoyl-phosphate synthase (glutamine-hydrolyzing) (EC 6.3.5.5); glutaminase (EC 3.5.1.2). Genes: carA (Dpep_1861, D2Z8T8)
  hydrogencarbonate + L-glutamine + 2 ATP + H2O = carbamoyl phosphate + L-glutamate + 2 ADP + phosphate + 2 H(+) [RHEA:18633]
  L-glutamine + H2O = L-glutamate + NH4(+) [RHEA:15889]
Step 2 of 3: aspartate carbamoyltransferase (EC 2.1.3.2). Genes: pyrB (Dpep_2302, D2Z463)
  carbamoyl phosphate + L-aspartate = N-carbamoyl-L-aspartate + phosphate + H(+) [RHEA:20013]
Step 3 of 3: dihydroorotase (EC 3.5.2.3). Genes: pyrC (Dpep_2304, D2Z465)
  (S)-dihydroorotate + H2O = N-carbamoyl-L-aspartate + H(+) [RHEA:24296]

Sub-pathway: UMP from orotate
Step 1 of 2: orotate phosphoribosyltransferase (EC 2.4.2.10). Genes: pyrE (Dpep_2297, D2Z458)
  orotidine 5'-phosphate + diphosphate = orotate + 5-phospho-alpha-D-ribose 1-diphosphate [RHEA:10380]
Step 2 of 2: orotidine-5'-phosphate decarboxylase (EC 4.1.1.23). Genes: Dpep_2298 (D2Z459)
  orotidine 5'-phosphate + H(+) = UMP + CO2 [RHEA:11596]

Not placed at a step:
Member. Genes: pyrD (Dpep_2299, D2Z460)
  (S)-dihydroorotate + A = orotate + AH2 [RHEA:18073]
Other members. Genes: Dpep_1825 (D2Z8Q2)

Pathway: UMP biosynthesis via de novo pathway (pyrimidine metabolism) in Dethiosulfovibrio peptidovorans DSM 11002.
